# RNA biosynthesis > DNA-dependent RNA polymerase complexes > RNA polymerase I complex > subunit NRPA7

Organism: Glycine max
Source: MapMan bin assignment (MapMan store resource 533)

Genes assigned to this bin (2):
- LOC100527229 (uncharacterized LOC100527229)
- LOC100816727 (uncharacterized LOC100816727)

Identifier: 15.1.1.5
Parent bin: RNA biosynthesis > DNA-dependent RNA polymerase complexes > RNA polymerase I complex
